AGORA2 Flavonifractor plautii ERR2221305: Glycolysis/gluconeogenesis
Organism: Flavonifractor plautii ERR2221305
26 reactions and 40 genes.

reaction | equation | compartment | EC | gene rule | PMID
alcohol dehydrogenase (ethanol) | Ethanol + NAD+ <-> Acetaldehyde + H+ + NADH | cytosol | 1.1.1.1, 1.1.1.71 | ERR2221305.contigs.RAST.CDS.2472 or ERR2221305.contigs.RAST.CDS.630 or ERR2221305.contigs.RAST.CDS.2321 or ERR2221305.contigs.RAST.CDS.2948 or ERR2221305.contigs.RAST.CDS.4058 or ERR2221305.contigs.RAST.CDS.1007 or ERR2221305.contigs.RAST.CDS.261 or ERR2221305.contigs.RAST.CDS.259 or ERR2221305.contigs.RAST.CDS.1017 or ERR2221305.contigs.RAST.CDS.2440 or ERR2221305.contigs.RAST.CDS.1692 | -
Aldehyde Dehydrogenase (Acetaldehyde, NAD) | Acetaldehyde + H2O + NAD+ -> Acetate + 2 H+ + NADH | cytosol | 1.2.1.3, 1.2.1.5 | ERR2221305.contigs.RAST.CDS.3152 | -
Acetyl Coenzyme A Synthetase | Acetate + ATP + CoA -> Acetyl-CoA + AMP + Diphosphate | cytosol | 6.2.1.1 | - | -
pyruvate dehydrogenase (dihydrolipoamide) reversible | S-Acetyldihydrolipoamide + CoA <-> Acetyl-CoA + dihydrolipoamide | cytosol | 2.3.1.12 | ERR2221305.contigs.RAST.CDS.626 or ERR2221305.contigs.RAST.CDS.625 | -
pyruvate dehydrogenase (dihydrolipoamide dehydrogenase) | dihydrolipoamide + NAD+ -> H+ + lipoamide + NADH | cytosol | 1.8.1.4 | ERR2221305.contigs.RAST.CDS.1625 | -
Enolase | D-Glycerate 2-phosphate <-> H2O + Phosphoenolpyruvate | cytosol | 4.2.1.11 | ERR2221305.contigs.RAST.CDS.2152 | -
Pyruvate Kinase | ADP + H+ + Phosphoenolpyruvate -> ATP + Pyruvate | cytosol | 2.7.1.40 | ERR2221305.contigs.RAST.CDS.1179 | -
L-Lactate Dehydrogenase | L-lactate + NAD+ <-> H+ + NADH + Pyruvate | cytosol | 1.1.1.27 | ERR2221305.contigs.RAST.CDS.4142 | -
Pyruvate,phosphate dikinase. | ATP + phosphate + Pyruvate -> AMP + H+ + Phosphoenolpyruvate + Diphosphate | cytosol | 2.7.9.1 | ERR2221305.contigs.RAST.CDS.1814 | -
glucose-1-phosphate adenylyltransferase | ATP + D-Glucose 1-phosphate + H+ -> ADP alpha-D-glucoside(2-) + Diphosphate | cytosol | 2.7.7.27 | ERR2221305.contigs.RAST.CDS.3523 and ERR2221305.contigs.RAST.CDS.3522 | -
Hexokinase (D-Glucose:ATP) | ATP + D-glucose -> ADP + D-Glucose 6-phosphate + H+ | cytosol | 2.7.1.1, 2.7.1.2 | ERR2221305.contigs.RAST.CDS.208 | -
alpha-D-Glucose 6-phosphate ketol-isomerase | D-Glucose 6-phosphate <-> beta-D-glucose 6-phosphate | cytosol | 5.3.1.9 | ERR2221305.contigs.RAST.CDS.2166 or ERR2221305.contigs.RAST.CDS.3468 or ERR2221305.contigs.RAST.CDS.2284 or ERR2221305.contigs.RAST.CDS.1905 | -
beta-D-Glucose 6-phosphate ketol-isomerase | beta-D-glucose 6-phosphate <-> D-Fructose 6-phosphate | cytosol | 5.3.1.9 | ERR2221305.contigs.RAST.CDS.1905 or ERR2221305.contigs.RAST.CDS.2166 or ERR2221305.contigs.RAST.CDS.2284 or ERR2221305.contigs.RAST.CDS.3468 | -
Phosphofructokinase | ATP + D-Fructose 6-phosphate -> ADP + D-Fructose 1,6-bisphosphate + H+ | cytosol | 2.7.1.11 | ERR2221305.contigs.RAST.CDS.2670 or ERR2221305.contigs.RAST.CDS.2672 | -
Fructose-Bisphosphate Aldolase | D-Fructose 1,6-bisphosphate <-> Dihydroxyacetone phosphate + Glyceraldehyde 3-phosphate | cytosol | 4.1.2.13 | ERR2221305.contigs.RAST.CDS.2669 or ERR2221305.contigs.RAST.CDS.1906 | -
Triose-Phosphate Isomerase | Dihydroxyacetone phosphate <-> Glyceraldehyde 3-phosphate | cytosol | 5.3.1.1 | ERR2221305.contigs.RAST.CDS.1904 or ERR2221305.contigs.RAST.CDS.2149 or ERR2221305.contigs.RAST.CDS.2148 | -
Glyceraldehyde-3-Phosphate Dehydrogenase | Glyceraldehyde 3-phosphate + NAD+ + phosphate <-> 3-Phospho-D-glyceroyl phosphate + H+ + NADH | cytosol | 1.2.1.12, 1.2.1.59 | ERR2221305.contigs.RAST.CDS.3457 | -
Phosphoglycerate Kinase | 3-Phospho-D-glycerate + ATP <-> 3-Phospho-D-glyceroyl phosphate + ADP | cytosol | 2.7.2.3 | ERR2221305.contigs.RAST.CDS.2147 | -
Fructose-Bisphosphatase | D-Fructose 1,6-bisphosphate + H2O -> D-Fructose 6-phosphate + phosphate | cytosol | 3.1.3.11 | ERR2221305.contigs.RAST.CDS.601 | -
Glucose-6-Phosphate Isomerase | D-Glucose 6-phosphate <-> D-Fructose 6-phosphate | cytosol | 5.3.1.9 | ERR2221305.contigs.RAST.CDS.3468 or ERR2221305.contigs.RAST.CDS.2284 or ERR2221305.contigs.RAST.CDS.2166 or ERR2221305.contigs.RAST.CDS.1905 | -
phosphoglucomutase | beta D-Glucose 1-phosphate <-> beta-D-glucose 6-phosphate | cytosol | 5.4.2.2 | ERR2221305.contigs.RAST.CDS.1191 | -
ATPD-glucose 6-phosphotransferase | ATP + beta D-glucose -> ADP + beta-D-glucose 6-phosphate + H+ | cytosol | 2.7.1.1 | ERR2221305.contigs.RAST.CDS.208 | -
Phosphoenolpyruvate Carboxykinase (GTP) | GTP + Oxaloacetate -> CO2 + GDP + Phosphoenolpyruvate | cytosol | 4.1.1.32 | ERR2221305.contigs.RAST.CDS.2568 or ERR2221305.contigs.RAST.CDS.376 | -
Phosphofructokinase | ATP + D-Tagatose 6-phosphate -> ADP + H+ + D-Tagatose 1,6-biphosphate | cytosol | 2.7.1.11 | ERR2221305.contigs.RAST.CDS.2670 or ERR2221305.contigs.RAST.CDS.2672 | -
Phosphoglycerate Mutase | D-Glycerate 2-phosphate <-> 3-Phospho-D-glycerate | cytosol | 5.4.2.1, 5.4.2.11, 5.4.2.12 | ERR2221305.contigs.RAST.CDS.2150 | -
D-Glyceraldehyde:NAD+ Oxidoreductase Ec:1.2.1.3 | D-Glyceraldehyde + H2O + NAD+ <-> D-glycerate + 2 H+ + NADH | cytosol | 1.2.1.3 | ERR2221305.contigs.RAST.CDS.3152 | -